Organism: Daucus carota
Source: MapMan bin assignment (PLAZA 5.0)

Genes assigned to this bin (1):
- DCAR_032543

MapMan bin: Protein biosynthesis > organelle machinery > plastidial ribosome > small ribosomal subunit proteome > component psRPS15
Identifier: 17.7.2.2.15
Parent bin: Protein biosynthesis > organelle machinery > plastidial ribosome > small ribosomal subunit proteome
